Riboflavin biosynthesis in Adhaeribacter arboris

Class: Cofactor biosynthesis. Proteins placed by automatic annotation (unreviewed entries).

Sub-pathway: 2-hydroxy-3-oxobutyl phosphate from D-ribulose 5-phosphate
Step 1 of 1: 3,4-dihydroxy-2-butanone-4-phosphate synthase (EC 4.1.99.12); GTP cyclohydrolase II (EC 3.5.4.25). Genes: ribBA (AHMF7605_01345, A0A2T2Y9R1)
  D-ribulose 5-phosphate = (2S)-2-hydroxy-3-oxobutyl phosphate + formate + H(+) [RHEA:18457]
  GTP + 4 H2O = 2,5-diamino-6-hydroxy-4-(5-phosphoribosylamino)-pyrimidine + formate + 2 phosphate + 3 H(+) [RHEA:23704]

Sub-pathway: 5-amino-6-(D-ribitylamino)uracil from GTP
Step 2 of 4: diaminohydroxyphosphoribosylaminopyrimidine deaminase (EC 3.5.4.26); 5-amino-6-(5-phosphoribosylamino)uracil reductase (EC 1.1.1.193). Genes: ribD (AHMF7605_18740, A0A2T2YIS0)
  2,5-diamino-6-hydroxy-4-(5-phosphoribosylamino)-pyrimidine + H2O + H(+) = 5-amino-6-(5-phospho-D-ribosylamino)uracil + NH4(+) [RHEA:21868]
  5-amino-6-(5-phospho-D-ribitylamino)uracil + NADP(+) = 5-amino-6-(5-phospho-D-ribosylamino)uracil + NADPH + H(+) [RHEA:17845]

Sub-pathway: riboflavin from 2-hydroxy-3-oxobutyl phosphate and 5-amino-6-(D-ribitylamino)uracil
Step 1 of 2: 6,7-dimethyl-8-ribityllumazine synthase (EC 2.5.1.78). Genes: ribH (AHMF7605_19860, A0A2T2YJC1)
  (2S)-2-hydroxy-3-oxobutyl phosphate + 5-amino-6-(D-ribitylamino)uracil = 6,7-dimethyl-8-(1-D-ribityl)lumazine + phosphate + 2 H2O + H(+) [RHEA:26152]
